Flp/Tad pili in Schaalia meyeri W712

Genome GCF_001262055.1 (Actinomycetota); 3 of 12 orthologous groups present.

- CpaF, Flp/Tad pilus assembly ATPase CpaF/TadA (COG4962): ADJ76_RS01400 (WP_050694466.1, 404 aa), ADJ76_RS08315 (WP_050695608.1, 370 aa)
- TadB, Flp/Tad pilus assembly platform protein TadB (COG4965): ADJ76_RS01405 (WP_050694467.1, 292 aa), ADJ76_RS08320 (WP_148138907.1, 429 aa)
- TadC, Flp/Tad pilus assembly platform protein TadC (COG2064): ADJ76_RS01410 (WP_050694468.1, 298 aa)
Not found in this genome: CpaA (COG4960), CpaB (COG3745), CpaC (COG4964), CpaE (COG4963), Flp (COG3847), RcpB (COG6008), TadD (COG5010), TadE (COG4961), TadF (COG6007)
